Fatty acid biosynthesis in Fictibacillus phosphorivorans

Class: Lipid metabolism. Proteins placed by automatic annotation (unreviewed entries).

Member: beta-ketoacyl-[acyl-carrier-protein] synthase III (EC 2.3.1.180); branched-chain beta-ketoacyl-[acyl-carrier-protein] synthase (EC 2.3.1.300). Genes: fabH (AWM68_15660, A0A165MUM1), fabH (ABE65_007435, A0A168VWW3)
  malonyl-[ACP] + acetyl-CoA + H(+) = 3-oxobutanoyl-[ACP] + CO2 + CoA [RHEA:12080]
  2-methylpropanoyl-CoA + malonyl-[ACP] + H(+) = 4-methyl-3-oxopentanoyl-[ACP] + CO2 + CoA [RHEA:42268]
  3-methylbutanoyl-CoA + malonyl-[ACP] + H(+) = 5-methyl-3-oxohexanoyl-[ACP] + CO2 + CoA [RHEA:42272]
  (2S)-2-methylbutanoyl-CoA + malonyl-[ACP] + H(+) = (4S)-4-methyl-3-oxohexanoyl-[ACP] + CO2 + CoA [RHEA:42276]
Member: 3-oxoacyl-[acyl-carrier-protein] reductase (EC 1.1.1.100). Genes: ABE65_008465 (A0A160IMD4), AWM68_05525 (A0A165NFB4)
  a (3R)-hydroxyacyl-[ACP] + NADP(+) = a 3-oxoacyl-[ACP] + NADPH + H(+) [RHEA:17397]
Member: beta-ketoacyl-[acyl-carrier-protein] synthase I (EC 2.3.1.41); beta-ketoacyl-[acyl-carrier-protein] synthase II (EC 2.3.1.179). Genes: ABE65_007440 (A0A160ILY2), AWM68_15655 (A0A161RQC5), ABE65_012045 (A0A168WE77)
  a fatty acyl-[ACP] + malonyl-[ACP] + H(+) = a 3-oxoacyl-[ACP] + holo-[ACP] + CO2 [RHEA:22836]
  (9Z)-hexadecenoyl-[ACP] + malonyl-[ACP] + H(+) = 3-oxo-(11Z)-octadecenoyl-[ACP] + holo-[ACP] + CO2 [RHEA:55040]
Other members. Genes: acpP (ABE65_008470, A0A160ILA0), acpP (AWM68_05530, A0A163QW07), AWM68_08415 (A0A163R8T1), ABE65_013815 (A0A168W441)
